Organism: Clostridium drakei. Proteins placed by automatic annotation (unreviewed entries).

Member: tRNA (guanine(46)-N(7))-methyltransferase (EC 2.1.1.33). Genes: trmB (B9W14_19315, A0A2U8DUX7)
  guanosine(46) in tRNA + S-adenosyl-L-methionine = N(7)-methylguanosine(46) in tRNA + S-adenosyl-L-homocysteine [RHEA:42708]

Pathway: N(7)-methylguanine-tRNA biosynthesis (trna modification) in Clostridium drakei.
